# beta-Lactam resistance - Chthonomonas calidirosea
KEGG pathway ccz01501
Organism: Chthonomonas calidirosea (Prokaryotes > Bacteria > Armatimonadota > Chthonomonas)
Genes are placed on KEGG's reference pathway by orthology. The organism may not use every step.
Class: Human Diseases > Drug resistance: antimicrobial

The beta-lactam antibiotics are the most widely used group of antibiotics, which exert their effect by interfering with the structural crosslinking of peptidoglycans in bacterial cell walls. Over the past decades, a rapid increase in the number of beta-lactam-resistant clinical isolates is observed. Bacterial resistance to beta-lactam antibiotics can be achieved by any of the following strategies: producing inactivating enzymes called beta-lactamases, altering the beta-lactam targets of penicillin-binding proteins (PBPs), reducing transport of beta-lactams into the periplasmic space via changes in porins, and using the mechanisms for exclusion of beta-lactams by way of efflux pumps. Resistance may result from intrinsic properties of organisms, through gene mutations, and through plasmid- and transposon-specified genes.

Interactions and regulation (reference wiring, genes placed by orthology):
Key: -> activation, -| inhibition, => induced expression, =| repressed expression, --- binding, -+- dissociation, ..> indirect effect, -/- lost interaction, ... state change.
beta-Lactam antibiotics -| CCALI_01448 [mrcA]; CCALI_01541 [mrdA]; the complex of CCALI_00057 [acrB] group (CCALI_00057 [acrB], CCALI_01174 [acrB], CCALI_01358 [acrB], CCALI_01916 [acrB], CCALI_01992 [acrB], CCALI_02468 [acrB]) + CCALI_01129 [acrA] group (CCALI_01129 [acrA], CCALI_01173 [acrA], CCALI_01357 [acrA], CCALI_01915 [acrA], CCALI_01991 [acrA]) + CCALI_00059 [tolC] group (CCALI_00059 [tolC], CCALI_00098 [tolC], CCALI_01128 [tolC], CCALI_01459 [tolC])

Genes:
CCALI_01129: RND family efflux transporter, MFP subunit [K03585]
CCALI_01173: RND family efflux transporter, MFP subunit [K03585]
CCALI_01357: RND family efflux transporter, MFP subunit [K03585]
CCALI_01915: RND family efflux transporter, MFP subunit [K03585]
CCALI_01991: RND family efflux transporter, MFP subunit [K03585]
CCALI_00057: Cation/multidrug efflux pump [K18138]
CCALI_01174: Cation/multidrug efflux pump [K18138]
CCALI_01358: Cation/multidrug efflux pump [K18138]
CCALI_01916: Cation/multidrug efflux pump [K18138]
CCALI_01992: Cation/multidrug efflux pump [K18138]
CCALI_02468: Cation/multidrug efflux pump [K18138]
CCALI_00059: Outer membrane protein [K12340]
CCALI_00098: Outer membrane protein [K12340]
CCALI_01128: Outer membrane protein [K12340]
CCALI_01459: Outer membrane protein [K12340]
CCALI_01448: penicillin-binding protein, 1A family [K05366; EC 2.4.99.28, 3.4.16.4]
CCALI_01541: peptidoglycan glycosyltransferase [K05515; EC 3.4.16.4]
